A0A0G2K764
Organism: Rattus norvegicus (translated from human by orthology)
Identifier: A0A0G2K764

Regulation collected from pathway and interaction resources:
1. A0A0G2JSI8 regulates transcription of A0A0G2K764 [HTRIdb; PMID 20610535]
2. A6HJ62 induces transcription of A0A0G2K764 [TFactS; PMID 16293640]
3. Stat5b induces transcription of A0A0G2K764 [TFactS; PMID 16293640]